DTTP biosynthesis in Kushneria indalinina DSM 14324

Class: Pyrimidine metabolism. Proteins placed by automatic annotation (unreviewed entries).

Member: thymidylate synthase (EC 2.1.1.45). Genes: thyA (C8D72_2711, A0A3D9DU75)
  dUMP + (6R)-5,10-methylene-5,6,7,8-tetrahydrofolate = 7,8-dihydrofolate + dTMP [RHEA:12104]
